# Selenocompound metabolism - Lactobacillus panisapium
KEGG pathway lpai00450
Organism: Lactobacillus panisapium (Prokaryotes > Bacteria > Bacilli > Lactobacillus)
Projected from a reference pathway through KEGG orthologs, so not all of it need apply to this organism.
Class: Metabolism > Metabolism of other amino acids

Reactions:
* L-Selenocystathionine => Selenohomocysteine. L-Selenocystathionine + H2O <=> Selenohomocysteine + Ammonia + Pyruvate (R04941, EC 4.4.1.13). Catalysed by cysteine-S-conjugate beta-lyase: GYM71_09975.
* L-Selenomethionine => Selenomethionyl-tRNA(Met). ATP + L-Selenomethionine + tRNA(Met) <=> AMP + Diphosphate + Selenomethionyl-tRNA(Met) (R04773, EC 6.1.1.10). Catalysed by methionyl-tRNA synthetase: metG (GYM71_08680).
* Selenite => Hydrogen selenide. Hydrogen selenide + 3 NADP+ + 3 H2O <=> Selenite + 3 NADPH + 5 H+ (R03596, EC 1.8.1.9). Catalysed by thioredoxin reductase (NADPH): trxB (GYM71_03735).
* Methylselenic acid => Methaneselenol. 2 NADPH + 2 H+ + Methylselenic acid <=> 2 NADP+ + 2 H2O + Methaneselenol (R09372, EC 1.8.1.9). Catalysed by thioredoxin reductase (NADPH): trxB.
